# One carbon pool by folate - Leptodesmis sichuanensis
KEGG pathway lsc00670
Organism: Leptodesmis sichuanensis (Prokaryotes > Bacteria > Cyanobacteriota > Leptodesmis)
Genes are placed on KEGG's reference pathway by orthology. The organism may not use every step.
Class: Metabolism > Metabolism of cofactors and vitamins

C1-unit interconversion, prokaryotes (module M00140, partly present):
Step 1: Tetrahydrofolate <=> 5,10-Methylenetetrahydrofolate. 5,10-Methylenetetrahydrofolate + Glycine + H2O <=> Tetrahydrofolate + L-Serine (R00945, EC 2.1.2.1). Catalysed by glycine hydroxymethyltransferase: KIK02_13780.
Step 2: 5,10-Methylenetetrahydrofolate <=> 5,10-Methenyltetrahydrofolate. 5,10-Methylenetetrahydrofolate + NADP+ <=> 5,10-Methenyltetrahydrofolate + NADPH (R01220, EC 1.5.1.5). Catalysed by methylenetetrahydrofolate dehydrogenase (NADP+) / methenyltetrahydrofolate cyclohydrolase: folD (KIK02_11195).
Step 3: 5,10-Methenyltetrahydrofolate <=> 10-Formyltetrahydrofolate. 5,10-Methenyltetrahydrofolate + H2O <=> 10-Formyltetrahydrofolate + H+ (R01655, EC 3.5.4.9). Catalysed by methylenetetrahydrofolate dehydrogenase (NADP+) / methenyltetrahydrofolate cyclohydrolase: folD.
Step 4: 10-Formyltetrahydrofolate <=> Tetrahydrofolate. Reaction R00943. No gene is listed for this step.

Methionine degradation (module M00035, partly present):
Step 1: L-Methionine => S-Adenosyl-L-methionine. Orthophosphate + Diphosphate + S-Adenosyl-L-methionine <=> ATP + L-Methionine + H2O (R00177, EC 2.5.1.6). Catalysed by S-adenosylmethionine synthetase: metK (KIK02_06715), metK (KIK02_14200).
Step 2: S-Adenosyl-L-methionine => S-Adenosyl-L-homocysteine. Reaction R04858. No gene is listed for this step.
Step 3: S-Adenosyl-L-homocysteine => L-Homocysteine. S-Adenosyl-L-homocysteine + H2O <=> Adenosine + L-Homocysteine (R00192, EC 3.13.2.1). Catalysed by adenosylhomocysteinase: ahcY (KIK02_03710).
Step 4: L-Serine + L-Homocysteine => L-Cystathionine. Reaction R01290. No gene is listed for this step.

Further reactions:
5-Methyltetrahydrofolate <=> Tetrahydrofolate. 5-Methyltetrahydrofolate + L-Homocysteine <=> Tetrahydrofolate + L-Methionine (R00946, EC 2.1.1.13). Catalysed by 5-methyltetrahydrofolate--homocysteine methyltransferase: metH (KIK02_19545).
Tetrahydrofolate <=> 5,10-Methylenetetrahydrofolate. [Protein]-S8-aminomethyldihydrolipoyllysine + Tetrahydrofolate <=> Dihydrolipoylprotein + 5,10-Methylenetetrahydrofolate + Ammonia (R04125, EC 2.1.2.10). Catalysed by glycine cleavage system T protein (aminomethyltransferase): gcvT (KIK02_10210).
5,10-Methylenetetrahydrofolate => 5-Methyltetrahydrofolate. 5-Methyltetrahydrofolate + NAD+ <=> 5,10-Methylenetetrahydrofolate + NADH + H+ (R07168, EC 1.5.1.54). Catalysed by methylenetetrahydrofolate reductase (NADH): KIK02_17895.
5,10-Methenyltetrahydrofolate => Folinic acid. Folinic acid <=> 5,10-Methenyltetrahydrofolate + H2O (R02300, EC 2.1.2.10). Catalysed by glycine cleavage system T protein (aminomethyltransferase): gcvT.
Folinic acid => 5,10-Methenyltetrahydrofolate. ATP + Folinic acid + H+ <=> ADP + Orthophosphate + 5,10-Methenyltetrahydrofolate (R02301, EC 6.3.3.2). Catalysed by 5-formyltetrahydrofolate cyclo-ligase: KIK02_04255.
5,10-Methenyltetrahydrofolate => Tetrahydrofolate. 5'-Phosphoribosylglycinamide + 5,10-Methenyltetrahydrofolate + H2O <=> 5'-Phosphoribosyl-N-formylglycinamide + Tetrahydrofolate (R04326, EC 2.1.2.2). Catalysed by phosphoribosylglycinamide formyltransferase 1: KIK02_22110.
10-Formyltetrahydrofolate => Tetrahydrofolate. 10-Formyltetrahydrofolate + H2O <=> Formate + Tetrahydrofolate (R00944, EC 3.5.1.10). Catalysed by formyltetrahydrofolate deformylase: purU (KIK02_05215).
10-Formyltetrahydrofolate <=> Tetrahydrofolate. 10-Formyltetrahydrofolate + 5'-Phosphoribosylglycinamide <=> Tetrahydrofolate + 5'-Phosphoribosyl-N-formylglycinamide (R04325, EC 2.1.2.2). Catalysed by phosphoribosylglycinamide formyltransferase 1: KIK02_22110.
10-Formyltetrahydrofolate <=> Tetrahydrofolate. 10-Formyltetrahydrofolate + 1-(5'-Phosphoribosyl)-5-amino-4-imidazolecarboxamide <=> Tetrahydrofolate + 1-(5'-Phosphoribosyl)-5-formamido-4-imidazolecarboxamide (R04560, EC 2.1.2.3). Catalysed by phosphoribosylaminoimidazolecarboxamide formyltransferase / IMP cyclohydrolase: purH (KIK02_02540).

Other genes on the map:
gcvP (KIK02_19275): aminomethyl-transferring glycine dehydrogenase [K00281; EC 1.4.4.2]
lpdA (KIK02_14440): dihydrolipoyl dehydrogenase [K00382; EC 1.8.1.4]
gcvH (KIK02_10215): glycine cleavage system protein GcvH [K02437]

Modules complete in this genome:
Glycine cleavage system (M00621)
